A KEGG organism pathway
Organism: Streptomyces griseoviridis (Prokaryotes > Bacteria > Actinomycetota > Streptomyces)
Genes are placed on KEGG's reference pathway by orthology. The organism may not use every step.

Reaction sequence 1 (genes listed for only part of it)
Step 1: L-Lysine => Cadaverine. L-Lysine <=> Cadaverine + CO2 (R00462, EC 4.1.1.18). Catalysed by lysine decarboxylase: desA (ELQ87_24655).
Step 2: Cadaverine => N-Hydroxycadaverine. Cadaverine + FADH2 + Oxygen <=> N-Hydroxycadaverine + FAD + H2O (R13598, EC 1.14.13.-). Catalysed by putrescine/cadaverine/1,3-diaminopropane N-hydroxylase: ELQ87_24650.
Step 3: N-Hydroxycadaverine => N1-Hydroxy-N1-succinylcadaverine. N-Hydroxycadaverine + Succinyl-CoA <=> N1-Hydroxy-N1-succinylcadaverine + CoA (R13599, EC 2.3.1.-). Catalysed by hydroxycadaverine acyltransferase: ELQ87_24645.
Step 4: N1-Hydroxy-N1-succinylcadaverine => Desferrioxamine G1. 3 N1-Hydroxy-N1-succinylcadaverine + ATP <=> Desferrioxamine G1 + Diphosphate + AMP + H2O (R13601, EC 6.3.2.-). Catalysed by desferrioxamine E synthetase: desD (ELQ87_24640).
Step 5: Desferrioxamine G1 => Desferrioxamine E. Desferrioxamine G1 + ATP <=> Desferrioxamine E + Diphosphate + AMP (R13602, EC 2.3.1.-). Catalysed by desferrioxamine E synthetase: desD.
Step 6: From the product of step 2: N-Hydroxycadaverine => N-Hydroxy-N-acetylcadaverine. N-Hydroxycadaverine + Acetyl-CoA <=> N-Hydroxy-N-acetylcadaverine + CoA (R13600). Catalysed by hydroxycadaverine acyltransferase: ELQ87_24645.
Step 7: N-Hydroxy-N-acetylcadaverine + N1-Hydroxy-N1-succinylcadaverine => Deferoxamine. Reaction R13603. No gene is listed for this step.

Further reactions
O-Phospho-L-serine => N-[(2S)-2-Amino-2-carboxyethyl]-L-glutamate. O-Phospho-L-serine + L-Glutamate <=> N-[(2S)-2-Amino-2-carboxyethyl]-L-glutamate + Orthophosphate (R11705, EC 2.5.1.140). Catalysed by N-(2-amino-2-carboxyethyl)-L-glutamate synthase: sbnA (ELQ87_17540), sbnA (ELQ87_36090).
Links L-Aspartate 4-semialdehyde and L-2,4-Diaminobutanoate. L-Glutamate + L-Aspartate 4-semialdehyde <=> 2-Oxoglutarate + L-2,4-Diaminobutanoate (R06977, EC 2.6.1.76). Catalysed by diaminobutyrate-2-oxoglutarate transaminase: ectB (ELQ87_00240), ectB (ELQ87_30220).
Links L-2,4-Diaminobutanoate and 1,3-Diaminopropane. L-2,4-Diaminobutanoate <=> 1,3-Diaminopropane + CO2 (R07650, EC 4.1.1.86). Catalysed by L-2,4-diaminobutyrate decarboxylase: desA.

Name of this pathway: Biosynthesis of various siderophores - Streptomyces griseoviridis
KEGG pathway sgd00975
Class: Metabolism > Biosynthesis of other secondary metabolites

Modules complete in this genome
Deferoxamine biosynthesis, lysine => deferoxamine E/B (M01053)
